MapMan bin: Multi-process regulation > Programmed Cell Death (PCD) system > PCD suppressor (BI-1)
Species: Vaccinium macrocarpon
Database: MapMan bin assignment (PLAZA 5.0)
Identifier: 27.2.3
Parent bin: Multi-process regulation > Programmed Cell Death (PCD) system

Genes assigned to this bin (1):
- vmacro00044
